Organism: Setaria viridis
Source: MapMan bin assignment (PLAZA 5.0)

Genes assigned to this bin (2):
- LOC117841377 (uncharacterized LOC117841377)
- LOC117852424 (ubiquitin carboxyl-terminal hydrolase 23)

MapMan bin: Protein homeostasis > ubiquitin-proteasome system > ubiquitin-fold protein deconjugation > ubiquitin deconjugation > UBP deubiquitinase activities > deubiquitinase (UBP23)
Identifier: 19.2.3.1.1.8
Parent bin: Protein homeostasis > ubiquitin-proteasome system > ubiquitin-fold protein deconjugation > ubiquitin deconjugation > UBP deubiquitinase activities
